One subsystem of EMBL GEMs Bartonella florencae R4, a genome-scale metabolic model of Bartonella florencae R4: 9 reactions and 4 genes.
The model file names no subsystems; reactions are grouped by the subsystem or pathway that their identifiers have in BiGG, VMH, KEGG or MetaCyc, so a group may be only a fragment of its pathway.

1. Folate reductase, EC 1.5.1.3
   NADPH + Folate -> 7,8-Dihydrofolate + NADP+  (cytosol)
   Genes: WP_019218860.1

2. Formimidoyltransferase cyclodeaminase reversible, EC 4.3.1.4
   2 H+ + 5forthf c -> 5,10-Methenyltetrahydrofolate + Ammonium  (cytosol)

3. Methenyltetrahydrofolate cyclohydrolase, EC 3.5.4.9
   H2O + 5,10-Methenyltetrahydrofolate <-> 10-Formyltetrahydrofolate + H+  (cytosol)
   Genes: WP_019219812.1

4. Methylenetetrahydrofolate dehydrogenase (NADP), EC 1.5.1.5
   5,10-Methylenetetrahydrofolate + NADP+ <-> 5,10-Methenyltetrahydrofolate + NADPH  (cytosol)
   Genes: WP_019219812.1

5. Tetrahydrofolate aminomethyltransferase, EC 2.1.2.10
   H2O + 5,10-Methenyltetrahydrofolate -> 5-Formyltetrahydrofolate + H+  (cytosol)
   Genes: WP_034986997.1

6. Aminomethyltransferase, EC 2.1.2.10
   5-Formyltetrahydrofolate + H+ -> H2O + 5,10-Methenyltetrahydrofolate  (cytosol)
   Genes: WP_019219556.1

7. 5 formethyltetrahydrofolate cyclo ligase, EC 6.3.3.2
   5-Formyltetrahydrofolate + ATP -> ADP + 5,10-Methenyltetrahydrofolate + Phosphate  (cytosol)
   Genes: WP_019219556.1

8. Glycolaldehyde dehydrogenase, EC 1.2.1.21
   Glycolaldehyde + H2O + NAD+ -> Glycolate + 2 H+ + NADH  (cytosol)

9. Formimidoyltransferase cyclodeaminase, EC 4.3.1.4
   L-Glutamate + 5forthf c <-> H+ + 5,6,7,8-Tetrahydrofolate + N-Formimidoyl-L-glutamate  (cytosol)

Genes: WP_019218860.1, WP_019219556.1, WP_019219812.1, WP_034986997.1

Subsystem: Folate Metabolism